RNA processing > RNA 3'-end processing > mRNA polyadenylation > Cleavage and Polyadenylation Specificity Factor (CPSF) complex > component Symplekin/Pta1
Oryza sativa ssp. japonica, MapMan bin assignment (PLAZA 5.0)

Identifier: 16.3.1.2.9
Parent bin: RNA processing > RNA 3'-end processing > mRNA polyadenylation > Cleavage and Polyadenylation Specificity Factor (CPSF) complex

Genes assigned to this bin (2):
- LOC4323885 (uncharacterized LOC4323885)
- LOC4344390 (uncharacterized LOC4344390)
